Organism: Caenorhabditis briggsae. Proteins placed by automatic annotation (unreviewed entries).

Other members. Genes: Cbr-skr-10 (CBG00482, A8WMR8), CBG00496 (A8WMT1), rpm-1 (CBG00759, A8WNR9), CBG02202 (A8WSA7), CBG02764 (A8WTK2), eel-1 (CBG03363, A8WUV6), uba-1 (CBG03440, A8WV26), CBG03683 (A8WVL1), skr-1 (CBG03758, A8WWN0), CBG04283 (A8WX52), CBG04287 (A8WX57), wwp-1 (CBG05115, A8WZ81), skr-20 (CBG05259, A8WZH4), skr-21 (CBG05261, A8WZH6), CBG06233 (A8X0K8), ddb-1 (CBG06232, A8X0K9), skr-16 (CBG05791, A8X1M2), hecd-1 (CBG05779, A8X1N1), gfi-3 (CBG07492, A8X4N7), CBG07276 (A8X531), sli-1 (CBG08124, A8X5V5), CBG08898 (A8X7M9), CBG09040 (A8X7Y5), CBG09125 (A8X854), CBG09126 (A8X855), hecw-1 (CBG09857, A8X9T9), ubr-1 (CBG12009, A8XEC1), mfb-1 (CBG12367, A8XF95), skr-17 (CBG12957, A8XGR6), ufd-2 (CBG13340, A8XI03), spat-3 (CBG14505, A8XK29), CBG14875 (A8XKW3), CBG14876 (A8XKW4), CBG15626 (A8XME8), pdr-1 (CBG18262, A8XSA1), rnf-5 (CBG20152, A8XXB1), prp-19 (CBG21324, A8XZU5), CBG22256 (A8Y1X0), dcaf-1 (CBG22664, A8Y2T4), CBG23202 (A8Y4G8)

Pathway: protein ubiquitination (protein modification) in Caenorhabditis briggsae.
